L-cysteine biosynthesis in Oryza rufipogon

Class: Amino-acid biosynthesis. Proteins placed by automatic annotation (unreviewed entries).

Sub-pathway: L-cysteine from L-serine
Step 1 of 2: serine O-acetyltransferase (EC 2.3.1.30). Genes: ORUFI01G32270 (A0A0E0N1T0), ORUFI03G06090 (A0A0E0NQP5), ORUFI05G25420 (A0A0E0PQE0)
  L-serine + acetyl-CoA = O-acetyl-L-serine + CoA [RHEA:24560]

Not placed at a step:
Other members. Genes: ORUFI03G02460 (A0A0E0NPB5), ORUFI03G26340 (A0A0E0NY16)
